L-methionine biosynthesis via salvage pathway in Buchnera aphidicola (Anoecia oenotherae)

Class: Amino-acid biosynthesis. Proteins placed by automatic annotation (unreviewed entries).

Other members. Genes: D9V65_00855 (A0A4D6XUZ2)
